# Lipid metabolism > lipid degradation > fatty acid degradation > glyoxylate cycle > isocitrate lyase

Organism: Helianthus annuus
Source: MapMan bin assignment (PLAZA 5.0)

Genes assigned to this bin (1):
- HanXRQChr04g0110581

Identifier: 5.7.3.6.3
Parent bin: Lipid metabolism > lipid degradation > fatty acid degradation > glyoxylate cycle
